Hydrogen sulfide biosynthesis in Candidatus Methylomirabilis limnetica

Class: Sulfur metabolism. Proteins placed by automatic annotation (unreviewed entries).

Sub-pathway: sulfite from sulfate
Step 1 of 3: sulfate adenylyltransferase (EC 2.7.7.4). Genes: sat (CLG94_06930, A0A2T4TY29)
  sulfate + ATP + H(+) = adenosine 5'-phosphosulfate + diphosphate [RHEA:18133]
Step 2 of 3: adenylyl-sulfate kinase (EC 2.7.1.25). Genes: cysC (CLG94_03005, A0A2T4TZX0)
  adenosine 5'-phosphosulfate + ATP = 3'-phosphoadenylyl sulfate + ADP + H(+) [RHEA:24152]
